EMBL GEMs Actinoalloteichus hoggarensis DSM 45943: Exchange and demand reactions
Organism: Actinoalloteichus hoggarensis DSM 45943
154 reactions.

Boundary reactions, extracellular space, both ways: D-Glucose; H2O; 2-Dehydro-D-gluconate; H+; 2 Hydroxymethyl phenol; 2-Phosphoglycolate; L-Leucine; 4-Hydroxybenzaldehyde; L-Alanine; Chloride; 5-Methylthio-D-ribose; Dextrin; Starch; L-Arabinose; L Arabinitol; Acetaldehyde; N-Acetyl-D-glucosamine; Choline; N-Acetylneuraminate; Phosphate; Acetyl-cystine-bimane; Ammonium; D-Alanyl-D-alanine; L-Cysteine; D-Alanine; L-Glutamine; Glycine; L-Threonine; L-Arginine; Allantoin; Cys-Gly; Maltose; N-Acetyl-D-glucosamine(anhydrous)N-Acetylmuramic acid; D Arabinose; Fe3+; Arbutin; L-Lysine; L-Aspartate; Arsenite; Arsenate; Potassium; L-Proline; Cellobiose; Methanol; Alpha Methyl D glucoside; Beta Methylglucoside; Bimane; R R 2 3 Butanediol; Benzyl alcohol; Benzoate; Calcium; Cellulose (n=4 repeating units); Citrate; Magnesium; Mn2+; Co2+; Zinc; Succinate; Oxalate; CO2; L-Carnitine; Cu2+; Cu+; O2; L-Glutamate; Diacetyl; 2-Dehydro-3-deoxy-D-gluconate; D-Lactate; Deoxyribose; D-Serine; Celluose (n=500 repeating units, beta-1,4 glc); Ethanolamine; Fe2+; Enterochelin; D-Fructose; Sn-Glycero-3-phosphoethanolamine; D-Galactose; D-Galactonate; Galactitol; Reduced glutathione; D-Glucarate; D-Glucuronate; Beta-1,3/1,4-glucan (Barley, n=1500, Glc beta1->3,4 Glc); Beta-1,3/1,4-glucan (Barley, n=6, Glc beta1->3,4 Glc); Beta-1,3/1,4-glucan (Barley, n=4, Glc beta1->3,4 Glc); Glycerol 3-phosphate; D-Glyceraldehyde; Glycine betaine; Glycerol; Guanine; Hydrogen sulfide; 3-hydroxycinnamic acid; Protoheme; L-Histidine; 4-Hydroxyphenylacetate; 3-(3-hydroxy-phenyl)propionate; Hydroquinone; Hypoxanthine; Taurine; L-Isoleucine; Myo-Inositol; Alpha L Arabinan; Lactose; L-Lactate; Laminaribiose; Laminarin (n=30 repeat units, beta -1,3 glc); D-Malate; Maltoheptaose; Mannotetraose; Two linked disacharide pentapeptide murein units (uncrosslinked, middle of chain); Two disacharide linked murein units, pentapeptide crosslinked tetrapeptide (A2pm->D-ala) (middle of chain); Two disacharide linked murein units, pentapeptide corsslinked tripeptide (A2pm->A2pm) (middle of chain); Three linked disacharide pentapeptide murein units (uncrosslinked, middle of chain); Three disacharide linked murein units (pentapeptide crosslinked tetrapeptide (A2pm->D-ala) tetrapeptide corsslinked tetrapeptide (A2pm->D-ala)) (middle of chain); Melibiose; L-Methionine; Undecaprenyl-diphospho-N-acetylmuramoyl-(N-acetylglucosamine)-L-ala-D-glu-meso-2,6-diaminopimeloyl-D-ala-D-ala; Undecaprenyl diphosphate; Methanesulfonate; NMN; Nitrite; N Ribosylnicotinamide C11H15N2O5; Nitrate; Undecaprenyl diphosphate galactose-rhamnose-mannose-abequose-acetyl; Phthiocerol dimycocerosate A (Mtb); (R)-Pantothenate; L-Prolinylglycine; Putrescine; Sulfate; Raffinose; Spermidine; Urea; D-Ribose; L-Rhamnose; Salmochelin-S4; Salicin; D-Sorbitol; Sulfur; D-tartrate; L-tartrate; Trehalose; Uracil; Xanthosine; Xylan (12 backbone units, 3 glcur side chain); Xylan (4 backbone units, 1 glcur side chain); Xylan (8 backbone units, 2 glcur side chain); Xylotriose; D-Xylose; Xylobiose.

Boundary reactions, cytosol, leaves the system: 4-Hydroxy-benzyl alcohol; 5'-deoxyribose; Aminoacetaldehyde; Lipoate (protein bound); Siroheme.